Phosphatidylglycerol biosynthesis in Candidatus Thiothrix singaporensis

Class: Phospholipid metabolism. Proteins placed by automatic annotation (unreviewed entries).

Sub-pathway: phosphatidylglycerol from CDP-diacylglycerol
Step 2 of 2: phosphatidylglycerophosphatase (EC 3.1.3.27). Genes: HZT40_05890 (A0A7L6AQ29)
  a 1,2-diacyl-sn-glycero-3-phospho-(1'-sn-glycero-3'-phosphate) + H2O = a 1,2-diacyl-sn-glycero-3-phospho-(1'-sn-glycerol) + phosphate [RHEA:33751]
